One subsystem of AGORA2 Roseburia faecis ERR2221408, a genome-scale metabolic model of Roseburia faecis ERR2221408, version 2.01: 5 reactions and 4 genes.

reaction | equation | compartment | EC | gene rule | PMID
Coproporphyrinogen Oxidase (O2 Required) | Coproporphyrinogen III + 2 H+ + O2 -> 2 CO2 + 2 H2O + Protoporphyrinogen IX | cytosol | 1.3.3.3 | ERR2221408.contigs.RAST.CDS.1403 | -
glutamate-1-semialdehyde aminotransferase | L-Glutamate 1-semialdehyde <-> 5-Amino-4-oxopentanoate | cytosol | 5.4.3.8 | ERR2221408.contigs.RAST.CDS.2481 | -
Porphobilinogen Synthase | 2 5-Amino-4-oxopentanoate -> 2 H2O + H+ + Porphobilinogen | cytosol | 4.2.1.24 | ERR2221408.contigs.RAST.CDS.2480 | -
Hydroxymethylbilane Synthase | H2O + 4 Porphobilinogen -> Hydroxymethylbilane + 4 Ammonium | cytosol | 2.5.1.61, 4.3.1.8 | ERR2221408.contigs.RAST.CDS.2483 | -
Uroporphyrinogen-Iii Synthase | Hydroxymethylbilane -> H2O + Uroporphyrinogen III | cytosol | 4.2.1.75 | - | -

Subsystem: Heme synthesis